# Vibrio japonicus JCM 31412

Carbohydrate-active enzymes of this genome, by CAZy family (locus or protein name [GenBank protein]).
Taxonomy ID: 1824638
Lineage: cellular organisms; Bacteria; Pseudomonadati; Pseudomonadota; Gammaproteobacteria; Vibrionales; Vibrionaceae; Vibrio
Glycoside Hydrolases (GH) in 29 proteins; GlycosylTransferases (GT) in 35 proteins; Carbohydrate Esterases (CE) in 3 proteins; Auxiliary Activitys (AA) in 1 proteins; Carbohydrate-Binding Modules (CBM) in 16 proteins

GH3
  NP165_19045 [UUM32378.1]
  NP165_10485 (NagZ) [UUM30121.1]
GH9
  NP165_10770 [UUM30176.1]
GH13
  NP165_15390 [UUM32938.1]
  NP165_17660 [UUM32126.1]
GH18+CBM5
  NP165_16440 [UUM31890.1]
GH19+CBM5
  NP165_09690 [UUM29981.1]
GH20
  NP165_10780 [UUM30178.1]
GH23
  NP165_18535 [UUM32282.1]
  NP165_11525 (MltC) [UUM30323.1]
  NP165_09440 (MltF) [UUM29933.1]
  NP165_10445 (SltY) [UUM30113.1]
GH23+CBM50+CBM50+CBM50
  NP165_09545 [UUM29953.1]
GH32
  NP165_14745 [UUM32818.1]
  NP165_10090 [UUM30055.1]
GH36
  NP165_14780 [UUM32825.1]
GH73
  NP165_03710 (FlgJ) [UUM31270.1]
GH77
  NP165_16510 (MalQ) [UUM31904.1]
GH94
  NP165_10785 [UUM30179.1]
GH102
  NP165_09780 (MltA) [UUM29997.1]
GH103
  NP165_04245 [UUM31351.1]
GHnc
  NP165_06445 [UUM31767.1]
  NP165_02070 [UUM30964.1]
  NP165_04635 (MltG) [UUM31425.1]
  NP165_03390 [UUM31809.1]
GT1
  NP165_02240 [UUM30990.1]
GT2
  NP165_15100 (fragment) [UUM32886.1]
  NP165_16200 [UUM33088.1]
  NP165_15090 [UUM32884.1]
  NP165_12390 [UUM30465.1]
  NP165_09970 [UUM30031.1]
GT4
  NP165_18440 [UUM32263.1]
  NP165_16195 [UUM33087.1]
  NP165_18435 [UUM32262.1]
  NP165_18375 [UUM32250.1]
  NP165_18430 [UUM32261.1]
  NP165_16185 [UUM33085.1]
  NP165_12440 [UUM30474.1]
GT4+GT2
  NP165_09955 [UUM30028.1]
GT5
  NP165_08425 (GlgA) [UUM29741.1]
GT9
  NP165_12485 (WaaF) [UUM30483.1]
  NP165_12450 [UUM30476.1]
GT19
  NP165_03280 (LpxB) [UUM31191.1]
GT25
  NP165_12500 [UUM30486.1]
  NP165_12475 [UUM30481.1]
GT26
  NP165_16175 [UUM33083.1]
GT28
  NP165_02835 (MurG) [UUM31102.1]
GT30
  NP165_12480 (WaaA) [UUM30482.1]
GT35
  NP165_16515 [UUM31905.1]
GT51
  NP165_01060 [UUM30792.1]
  NP165_15510 (MtgA) [UUM33145.1]
  NP165_10855 (MrcB) [UUM30193.1]
GT119
  NP165_03395 (RodA) [UUM31209.1]
  NP165_02830 (FtsW) [UUM31101.1]
GT121
  NP165_12495 [UUM30485.1]
GTnc
  NP165_18425 [UUM32260.1]
  NP165_18420 [UUM32259.1]
  NP165_18455 [UUM32266.1]
  NP165_09975 [UUM30032.1]
CE9
  NP165_17320 (NagA) [UUM32059.1]
  NP165_09345 (NagA) [UUM29916.1]
CE11
  NP165_02860 (LpxC) [UUM31107.1]
AA10+CBM5
  NP165_13780 [UUM32635.1]
CBM5+CBM73
  NP165_06960 [UUM29466.1]
CBM5+GH18
  NP165_15055 [UUM32877.1]
CBM41+CBM48+GH13+GH13
  NP165_18795 (PulA) [UUM33174.1]
CBM48+GH13
  NP165_17365 (GlgX) [UUM32068.1]
  NP165_16505 (GlgB) [UUM31903.1]
CBM50
  NP165_00205 [UUM30656.1]
  NP165_16120 [UUM33072.1]
  NP165_05860 [UUM31659.1]
  NP165_11055 (NlpD) [UUM30231.1]
CBM50+CBM50+CBM50
  NP165_01425 [UUM30845.1]